A KEGG organism pathway
Organism: Micromonospora cathayae (Prokaryotes > Bacteria > Actinomycetota > Micromonospora)
The steps and any description are KEGG's general ones. This genome's genes are matched to them by orthology.
Only part of this genome's gene assignments is listed here.

[Reactions]
- Succinate + Quinone => Fumarate + Hydroquinone. Quinone + Succinate <=> Hydroquinone + Fumarate (R02164, EC 1.3.5.1). Catalysed by succinate dehydrogenase flavoprotein subunit: PVK37_01620; succinate dehydrogenase iron-sulfur subunit: PVK37_01625.
- Ubiquinone + NADH + H+ => Ubiquinol + NAD+. Ubiquinone + NADH + H+ + 4 H+ <=> Ubiquinol + NAD+ + 4 H+ (R11945, EC 7.1.1.2). Catalysed by NADH-quinone oxidoreductase subunit B: PVK37_02845; NADH-quinone oxidoreductase subunit D: PVK37_08005; NADH-quinone oxidoreductase subunit E: nuoE (PVK37_08010); NADH-quinone oxidoreductase subunit F: nuoF (PVK37_08015); NADH-quinone oxidoreductase subunit H: nuoH (PVK37_08025); NADH-quinone oxidoreductase subunit J: PVK37_02780; NADH-quinone oxidoreductase subunit K: nuoK (PVK37_02775), nuoK (PVK37_08040); NADH-quinone oxidoreductase subunit M: PVK37_02765.

[Other genes on the map]
- atpB (PVK37_00620): F-type H+-transporting ATPase subunit a [K02108]
- atpA (PVK37_00600): F-type H+/Na+-transporting ATPase subunit alpha [K02111; EC 7.1.2.2, 7.2.2.1]
- atpD (PVK37_00590): F-type H+/Na+-transporting ATPase subunit beta [K02112; EC 7.1.2.2, 7.2.2.1]
- ctaD (PVK37_12260): cytochrome c oxidase subunit I [K02274; EC 7.1.1.9]
- ctaD (PVK37_18835): cytochrome c oxidase subunit I [K02274; EC 7.1.1.9]
- coxB (PVK37_29020): cytochrome c oxidase subunit II [K02275; EC 7.1.1.9]
- PVK37_28980: Rieske 2Fe-2S domain-containing protein [K03890; EC 7.1.1.8]
- PVK37_02350: ThuA domain-containing protein [K08738]
- ppk2 (PVK37_30930): polyphosphate kinase [K22468; EC 2.7.4.34]

Name of this pathway: Oxidative phosphorylation - Micromonospora cathayae
KEGG pathway mcay00190
Class: Metabolism > Energy metabolism

[Modules complete in this genome]
- NADH:quinone oxidoreductase, prokaryotes (M00144)
- Cytochrome bc1 complex respiratory unit (M00151)
- Cytochrome c oxidase, prokaryotes (M00155)
- F-type ATPase, prokaryotes and chloroplasts (M00157)
